TRNA-queuosine biosynthesis in Heliorestis convoluta

Class: tRNA modification. Proteins placed by automatic annotation (unreviewed entries).

Member: tRNA-guanosine(34) preQ1 transglycosylase (EC 2.4.2.29). Genes: tgt (FTV88_0515, A0A5Q2MW95)
  7-aminomethyl-7-carbaguanine + guanosine(34) in tRNA = 7-aminomethyl-7-carbaguanosine(34) in tRNA + guanine [RHEA:24104]
Member: S-adenosylmethionine:tRNA ribosyltransferase-isomerase (EC 2.4.99.17). Genes: queA (FTV88_0514, A0A5Q2MZ28)
  7-aminomethyl-7-carbaguanosine(34) in tRNA + S-adenosyl-L-methionine = epoxyqueuosine(34) in tRNA + adenine + L-methionine + 2 H(+) [RHEA:32155]
Member: epoxyqueuosine reductase (EC 1.17.99.6). Genes: queH (FTV88_0509, A0A5Q2MWE0)
  epoxyqueuosine(34) in tRNA + AH2 = queuosine(34) in tRNA + A + H2O [RHEA:32159]
